A KEGG organism pathway
Organism: Sandaracinus amylolyticus (Prokaryotes > Bacteria > Myxococcota > Sandaracinus)
Derived from the reference map by orthology, which does not show that the pathway is active here.

## Reaction sequence 1
1. Pimeloyl-[acyl-carrier protein] => 8-Amino-7-oxononanoate. Pimeloyl-[acyl-carrier protein] + L-Alanine <=> 8-Amino-7-oxononanoate + Acyl-carrier protein + CO2 (R10124, EC 2.3.1.47). Catalysed by 8-amino-7-oxononanoate synthase: DB32_008598.
2. New starting compound: Pimeloyl-CoA => 8-Amino-7-oxononanoate. Pimeloyl-CoA + L-Alanine <=> 8-Amino-7-oxononanoate + CoA + CO2 (R03210, EC 2.3.1.47). Catalysed by 8-amino-7-oxononanoate synthase: DB32_008598.
3. 8-Amino-7-oxononanoate => 7,8-Diaminononanoate. S-Adenosyl-L-methionine + 8-Amino-7-oxononanoate <=> S-Adenosyl-4-methylthio-2-oxobutanoate + 7,8-Diaminononanoate (R03231, EC 2.6.1.62). Catalysed by adenosylmethionine---8-amino-7-oxononanoate aminotransferase: DB32_007542.
4. 7,8-Diaminononanoate => Dethiobiotin. ATP + 7,8-Diaminononanoate + CO2 <=> ADP + Orthophosphate + Dethiobiotin (R03182, EC 6.3.3.3). Catalysed by dethiobiotin synthetase: DB32_008597.
5. Dethiobiotin => Biotin. Dethiobiotin + Sulfur donor + 2 S-Adenosyl-L-methionine + 2 e- + 2 H+ <=> Biotin + 2 L-Methionine + 2 5'-Deoxyadenosine (R01078, EC 2.8.1.6). Catalysed by biotin synthase: DB32_007855.

## Reaction sequence 2 (genes listed for only part of it)
1. Malonyl-[acyl-carrier protein] => Malonyl-[acp] methyl ester. Reaction R09543. No gene is listed for this step.
2. Malonyl-[acp] methyl ester => 3-Ketoglutaryl-[acp] methyl ester. Malonyl-[acp] methyl ester + Malonyl-[acyl-carrier protein] <=> 3-Ketoglutaryl-[acp] methyl ester + CO2 + Acyl-carrier protein (R10115, EC 2.3.1.179, 2.3.1.41). Catalysed by 3-oxoacyl-[acyl-carrier-protein] synthase I: DB32_008340; 3-oxoacyl-[acyl-carrier-protein] synthase II: DB32_000279, DB32_000657, DB32_001409, DB32_003889, DB32_004657, DB32_004662.
3. 3-Ketoglutaryl-[acp] methyl ester => 3-Hydroxyglutaryl-[acp] methyl ester. 3-Ketoglutaryl-[acp] methyl ester + NADPH + H+ <=> 3-Hydroxyglutaryl-[acp] methyl ester + NADP+ (R10116, EC 1.1.1.100). Catalysed by 3-oxoacyl-[acyl-carrier protein] reductase: DB32_000949, DB32_001412, DB32_001928, DB32_002239, DB32_002969, DB32_003887.
4. 3-Hydroxyglutaryl-[acp] methyl ester => Enoylglutaryl-[acp] methyl ester. 3-Hydroxyglutaryl-[acp] methyl ester <=> Enoylglutaryl-[acp] methyl ester + H2O (R10117, EC 4.2.1.59). Catalysed by 3-hydroxyacyl-[acyl-carrier-protein] dehydratase: DB32_001413, DB32_005398.
5. Enoylglutaryl-[acp] methyl ester => Glutaryl-[acp] methyl ester. Reaction R10118. No gene is listed for this step.
6. Glutaryl-[acp] methyl ester => 3-Ketopimeloyl-[acp] methyl ester. Glutaryl-[acp] methyl ester + Malonyl-[acyl-carrier protein] <=> 3-Ketopimeloyl-[acp] methyl ester + CO2 + Acyl-carrier protein (R10119, EC 2.3.1.179, 2.3.1.41). Catalysed by 3-oxoacyl-[acyl-carrier-protein] synthase I: DB32_008340; 3-oxoacyl-[acyl-carrier-protein] synthase II: DB32_000279, DB32_000657, DB32_001409, DB32_003889, DB32_004657, DB32_004662.
7. 3-Ketopimeloyl-[acp] methyl ester => 3-Hydroxypimeloyl-[acp] methyl ester. 3-Ketopimeloyl-[acp] methyl ester + NADPH + H+ <=> 3-Hydroxypimeloyl-[acp] methyl ester + NADP+ (R10120, EC 1.1.1.100). Catalysed by 3-oxoacyl-[acyl-carrier protein] reductase: DB32_000949, DB32_001412, DB32_001928, DB32_002239, DB32_002969, DB32_003887.
8. 3-Hydroxypimeloyl-[acp] methyl ester => Enoylpimeloyl-[acp] methyl ester. 3-Hydroxypimeloyl-[acp] methyl ester <=> Enoylpimeloyl-[acp] methyl ester + H2O (R10121, EC 4.2.1.59). Catalysed by 3-hydroxyacyl-[acyl-carrier-protein] dehydratase: DB32_001413, DB32_005398.
9. Enoylpimeloyl-[acp] methyl ester => Pimeloyl-[acyl-carrier protein] methyl ester. Reaction R10122. No gene is listed for this step.
10. Pimeloyl-[acyl-carrier protein] methyl ester => Pimeloyl-[acyl-carrier protein]. Reaction R09725. No gene is listed for this step.

## Further reactions
- 8-Amino-7-(carboxyamino)nonanoate => Dethiobiotin. 8-Amino-7-(carboxyamino)nonanoate + ATP <=> Dethiobiotin + ADP + Orthophosphate (R12934, EC 6.3.3.3). Catalysed by dethiobiotin synthetase: DB32_008597.
- Biotin => Biotinyl-5'-AMP. ATP + Biotin <=> Diphosphate + Biotinyl-5'-AMP (R01074, EC 6.3.4.15). Catalysed by BirA family transcriptional regulator, biotin operon repressor / biotin---[acetyl-CoA-carboxylase] ligase: DB32_003328.
- Biotinyl-5'-AMP => Holo-[carboxylase]. Biotinyl-5'-AMP + Apo-[carboxylase] <=> AMP + Holo-[carboxylase] (R05145, EC 6.3.4.15). Catalysed by BirA family transcriptional regulator, biotin operon repressor / biotin---[acetyl-CoA-carboxylase] ligase: DB32_003328.

This pathway is Biotin metabolism - Sandaracinus amylolyticus.
KEGG pathway samy00780
Class: Metabolism > Metabolism of cofactors and vitamins

Biotin (vitamin H or vitamin B7) is the essential cofactor of biotin-dependent carboxylases, such as pyruvate carboxylase and acetyl-CoA carboxylase. Mammals cannot synthesize biotin, while in bacteria, fungi, and plants it is synthesized from pimelate thioester through different pathways. In E. coli and many organisms, pimelate thioester is derived from malonyl-ACP. The pathway starts with the methylation to malonyl-ACP methyl ester, followed by the fatty acid chain elongation cycle to form pimeloyl-ACP methyl ester, which is then demethylated to form pimeloyl-ACP. Pimeloyl-ACP is converted to biotin through the final four steps in the biotin bicyclic ring assembly, which are conserved among biotin-producing organisms. In B. subtilis, biotin is derived from pimeloyl-ACP formed by oxidative cleavage of long-chain acyl-ACPs. Some bacteria synthesize biotin from pimeloyl-CoA derived from pimelate. Biotin is covalently attached to biotin-dependent carboxylase by biotin protein ligase, also known as holocarboxylase synthase in mammals, to form an active holocarboxylase. After degradation of the biotinylated carboxylase into biocytin, it is further degraded by biotinidase to release free biotin, which is recycled in holocarboxylase synthesis. Biotin is catabolized by beta-oxidation of the valeric acid side chain or oxidation of sulfur in the heterocyclic ring.

## Modules complete in this genome
- Biotin biosynthesis, pimeloyl-ACP/CoA => biotin (M00123)
